A KEGG organism pathway
Organism: Manis javanica (Malayan pangolin) (Eukaryotes > Animals > Mammals > Pholidota)
The steps and any description are KEGG's general ones. This genome's genes are matched to them by orthology.

Reaction sequence 1:
(1) Acetyl-[acyl-carrier protein] + Malonyl-[acyl-carrier protein] => Acetoacetyl-[acp]. Acetyl-[acyl-carrier protein] + Malonyl-[acyl-carrier protein] <=> Acetoacetyl-[acp] + CO2 + Acyl-carrier protein (R04355, EC 2.3.1.179, 2.3.1.85). Catalysed by fatty acid synthase, animal type: FASN (108387187); 3-oxoacyl-[acyl-carrier-protein] synthase II: OXSM (108387928).
(2) Acetoacetyl-[acp] <=> (3R)-3-Hydroxybutanoyl-[acyl-carrier protein]. (3R)-3-Hydroxybutanoyl-[acyl-carrier protein] + NADP+ <=> Acetoacetyl-[acp] + NADPH + H+ (R04533, EC 2.3.1.85, 1.1.1.-). Catalysed by fatty acid synthase, animal type: FASN; carbonyl reductase 4 / 3-oxoacyl-[acyl-carrier protein] reductase beta subunit: CBR4 (108410130).
(3) (3R)-3-Hydroxybutanoyl-[acyl-carrier protein] <=> But-2-enoyl-[acyl-carrier protein]. (3R)-3-Hydroxybutanoyl-[acyl-carrier protein] <=> But-2-enoyl-[acyl-carrier protein] + H2O (R04428, EC 2.3.1.85, 4.2.1.-). Catalysed by fatty acid synthase, animal type: FASN; 3-hydroxyacyl-thioester dehydratase, animal type: HTD2 (118972544).
(4) But-2-enoyl-[acyl-carrier protein] <=> Butyryl-[acp]. Butyryl-[acp] + NADP+ <=> But-2-enoyl-[acyl-carrier protein] + NADPH + H+ (R04430, EC 2.3.1.85, 1.3.1.-). Catalysed by fatty acid synthase, animal type: FASN; mitochondrial enoyl-[acyl-carrier protein] reductase / trans-2-enoyl-CoA reductase: MECR (108402910).
(5) Butyryl-[acp] + Malonyl-[acyl-carrier protein] => 3-Oxohexanoyl-[acp]. Butyryl-[acp] + Malonyl-[acyl-carrier protein] <=> 3-Oxohexanoyl-[acp] + CO2 + Acyl-carrier protein (R04952, EC 2.3.1.179, 2.3.1.85). Catalysed by fatty acid synthase, animal type: FASN; 3-oxoacyl-[acyl-carrier-protein] synthase II: OXSM.
(6) 3-Oxohexanoyl-[acp] <=> (3R)-3-Hydroxyhexanoyl-[acyl-carrier protein]. (3R)-3-Hydroxyhexanoyl-[acyl-carrier protein] + NADP+ <=> 3-Oxohexanoyl-[acp] + NADPH + H+ (R04953, EC 2.3.1.85, 1.1.1.-). Catalysed by fatty acid synthase, animal type: FASN; carbonyl reductase 4 / 3-oxoacyl-[acyl-carrier protein] reductase beta subunit: CBR4.
(7) (3R)-3-Hydroxyhexanoyl-[acyl-carrier protein] <=> trans-Hex-2-enoyl-[acp]. (3R)-3-Hydroxyhexanoyl-[acyl-carrier protein] <=> trans-Hex-2-enoyl-[acp] + H2O (R04954, EC 2.3.1.85, 4.2.1.-). Catalysed by fatty acid synthase, animal type: FASN; 3-hydroxyacyl-thioester dehydratase, animal type: HTD2.
(8) trans-Hex-2-enoyl-[acp] <=> Hexanoyl-[acp]. Hexanoyl-[acp] + NADP+ <=> trans-Hex-2-enoyl-[acp] + NADPH + H+ (R04956, EC 2.3.1.85, 1.3.1.-). Catalysed by fatty acid synthase, animal type: FASN; mitochondrial enoyl-[acyl-carrier protein] reductase / trans-2-enoyl-CoA reductase: MECR.
(9) Hexanoyl-[acp] + Malonyl-[acyl-carrier protein] => 3-Oxooctanoyl-[acp]. Hexanoyl-[acp] + Malonyl-[acyl-carrier protein] <=> 3-Oxooctanoyl-[acp] + CO2 + Acyl-carrier protein (R04957, EC 2.3.1.179, 2.3.1.85). Catalysed by fatty acid synthase, animal type: FASN; 3-oxoacyl-[acyl-carrier-protein] synthase II: OXSM.
(10) 3-Oxooctanoyl-[acp] <=> (3R)-3-Hydroxyoctanoyl-[acyl-carrier protein]. (3R)-3-Hydroxyoctanoyl-[acyl-carrier protein] + NADP+ <=> 3-Oxooctanoyl-[acp] + NADPH + H+ (R04536, EC 2.3.1.85, 1.1.1.-). Catalysed by fatty acid synthase, animal type: FASN; carbonyl reductase 4 / 3-oxoacyl-[acyl-carrier protein] reductase beta subunit: CBR4.
(11) (3R)-3-Hydroxyoctanoyl-[acyl-carrier protein] <=> trans-Oct-2-enoyl-[acp]. (3R)-3-Hydroxyoctanoyl-[acyl-carrier protein] <=> trans-Oct-2-enoyl-[acp] + H2O (R04537, EC 2.3.1.85, 4.2.1.-). Catalysed by fatty acid synthase, animal type: FASN; 3-hydroxyacyl-thioester dehydratase, animal type: HTD2.
(12) trans-Oct-2-enoyl-[acp] <=> Octanoyl-[acp]. Octanoyl-[acp] + NADP+ <=> trans-Oct-2-enoyl-[acp] + NADPH + H+ (R04959, EC 2.3.1.85, 1.3.1.-). Catalysed by fatty acid synthase, animal type: FASN; mitochondrial enoyl-[acyl-carrier protein] reductase / trans-2-enoyl-CoA reductase: MECR.
(13) Octanoyl-[acp] + Malonyl-[acyl-carrier protein] => 3-Oxodecanoyl-[acp]. Octanoyl-[acp] + Malonyl-[acyl-carrier protein] <=> 3-Oxodecanoyl-[acp] + CO2 + Acyl-carrier protein (R04960, EC 2.3.1.179, 2.3.1.85). Catalysed by fatty acid synthase, animal type: FASN; 3-oxoacyl-[acyl-carrier-protein] synthase II: OXSM.
(14) 3-Oxodecanoyl-[acp] <=> (3R)-3-Hydroxydecanoyl-[acyl-carrier protein]. (3R)-3-Hydroxydecanoyl-[acyl-carrier protein] + NADP+ <=> 3-Oxodecanoyl-[acp] + NADPH (R04534, EC 2.3.1.85, 1.1.1.-). Catalysed by fatty acid synthase, animal type: FASN; carbonyl reductase 4 / 3-oxoacyl-[acyl-carrier protein] reductase beta subunit: CBR4.
(15) (3R)-3-Hydroxydecanoyl-[acyl-carrier protein] <=> trans-Dec-2-enoyl-[acp]. (3R)-3-Hydroxydecanoyl-[acyl-carrier protein] <=> trans-Dec-2-enoyl-[acp] + H2O (R04535, EC 2.3.1.85, 4.2.1.-). Catalysed by fatty acid synthase, animal type: FASN; 3-hydroxyacyl-thioester dehydratase, animal type: HTD2.
(16) trans-Dec-2-enoyl-[acp] <=> Decanoyl-[acp]. Decanoyl-[acp] + NADP+ <=> trans-Dec-2-enoyl-[acp] + NADPH + H+ (R04962, EC 2.3.1.85, 1.3.1.-). Catalysed by fatty acid synthase, animal type: FASN; mitochondrial enoyl-[acyl-carrier protein] reductase / trans-2-enoyl-CoA reductase: MECR.
(17) Decanoyl-[acp] + Malonyl-[acyl-carrier protein] => 3-Oxododecanoyl-[acp]. Decanoyl-[acp] + Malonyl-[acyl-carrier protein] <=> 3-Oxododecanoyl-[acp] + CO2 + Acyl-carrier protein (R04963, EC 2.3.1.179, 2.3.1.85). Catalysed by fatty acid synthase, animal type: FASN; 3-oxoacyl-[acyl-carrier-protein] synthase II: OXSM.
(18) 3-Oxododecanoyl-[acp] <=> (3R)-3-Hydroxydodecanoyl-[acyl-carrier protein]. (3R)-3-Hydroxydodecanoyl-[acyl-carrier protein] + NADP+ <=> 3-Oxododecanoyl-[acp] + NADPH + H+ (R04964, EC 2.3.1.85, 1.1.1.-). Catalysed by fatty acid synthase, animal type: FASN; carbonyl reductase 4 / 3-oxoacyl-[acyl-carrier protein] reductase beta subunit: CBR4.
(19) (3R)-3-Hydroxydodecanoyl-[acyl-carrier protein] <=> trans-Dodec-2-enoyl-[acp]. (3R)-3-Hydroxydodecanoyl-[acyl-carrier protein] <=> trans-Dodec-2-enoyl-[acp] + H2O (R04965, EC 2.3.1.85, 4.2.1.-). Catalysed by fatty acid synthase, animal type: FASN; 3-hydroxyacyl-thioester dehydratase, animal type: HTD2.
(20) trans-Dodec-2-enoyl-[acp] <=> Dodecanoyl-[acyl-carrier protein]. Dodecanoyl-[acyl-carrier protein] + NADP+ <=> trans-Dodec-2-enoyl-[acp] + NADPH + H+ (R04725, EC 2.3.1.85, 1.3.1.-). Catalysed by fatty acid synthase, animal type: FASN; mitochondrial enoyl-[acyl-carrier protein] reductase / trans-2-enoyl-CoA reductase: MECR.
(21) Dodecanoyl-[acyl-carrier protein] + Malonyl-[acyl-carrier protein] => 3-Oxotetradecanoyl-[acp]. Dodecanoyl-[acyl-carrier protein] + Malonyl-[acyl-carrier protein] <=> 3-Oxotetradecanoyl-[acp] + CO2 + Acyl-carrier protein (R04726, EC 2.3.1.179, 2.3.1.85). Catalysed by fatty acid synthase, animal type: FASN; 3-oxoacyl-[acyl-carrier-protein] synthase II: OXSM.
(22) 3-Oxotetradecanoyl-[acp] <=> (3R)-3-Hydroxytetradecanoyl-[acyl-carrier protein]. (3R)-3-Hydroxytetradecanoyl-[acyl-carrier protein] + NADP+ <=> 3-Oxotetradecanoyl-[acp] + NADPH + H+ (R04566, EC 2.3.1.85, 1.1.1.-). Catalysed by fatty acid synthase, animal type: FASN; carbonyl reductase 4 / 3-oxoacyl-[acyl-carrier protein] reductase beta subunit: CBR4.
(23) (3R)-3-Hydroxytetradecanoyl-[acyl-carrier protein] <=> trans-Tetradec-2-enoyl-[acp]. (3R)-3-Hydroxytetradecanoyl-[acyl-carrier protein] <=> trans-Tetradec-2-enoyl-[acp] + H2O (R04568, EC 2.3.1.85, 4.2.1.-). Catalysed by fatty acid synthase, animal type: FASN; 3-hydroxyacyl-thioester dehydratase, animal type: HTD2.
(24) trans-Tetradec-2-enoyl-[acp] <=> Tetradecanoyl-[acp]. Tetradecanoyl-[acp] + NADP+ <=> trans-Tetradec-2-enoyl-[acp] + NADPH + H+ (R04967, EC 2.3.1.85, 1.3.1.-). Catalysed by fatty acid synthase, animal type: FASN; mitochondrial enoyl-[acyl-carrier protein] reductase / trans-2-enoyl-CoA reductase: MECR.
(25) Tetradecanoyl-[acp] + Malonyl-[acyl-carrier protein] => 3-Oxohexadecanoyl-[acp]. Tetradecanoyl-[acp] + Malonyl-[acyl-carrier protein] <=> 3-Oxohexadecanoyl-[acp] + CO2 + Acyl-carrier protein (R04968, EC 2.3.1.179, 2.3.1.85). Catalysed by fatty acid synthase, animal type: FASN; 3-oxoacyl-[acyl-carrier-protein] synthase II: OXSM.
(26) 3-Oxohexadecanoyl-[acp] <=> (3R)-3-Hydroxypalmitoyl-[acyl-carrier protein]. (3R)-3-Hydroxypalmitoyl-[acyl-carrier protein] + NADP+ <=> 3-Oxohexadecanoyl-[acp] + NADPH + H+ (R04543, EC 2.3.1.85, 1.1.1.-). Catalysed by fatty acid synthase, animal type: FASN; carbonyl reductase 4 / 3-oxoacyl-[acyl-carrier protein] reductase beta subunit: CBR4.
(27) (3R)-3-Hydroxypalmitoyl-[acyl-carrier protein] <=> trans-Hexadec-2-enoyl-[acp]. (3R)-3-Hydroxypalmitoyl-[acyl-carrier protein] <=> trans-Hexadec-2-enoyl-[acp] + H2O (R04544, EC 2.3.1.85, 4.2.1.-). Catalysed by fatty acid synthase, animal type: FASN; 3-hydroxyacyl-thioester dehydratase, animal type: HTD2.
(28) trans-Hexadec-2-enoyl-[acp] <=> Hexadecanoyl-[acp]. Hexadecanoyl-[acp] + NADP+ <=> trans-Hexadec-2-enoyl-[acp] + NADPH + H+ (R04970, EC 2.3.1.85, 1.3.1.-). Catalysed by fatty acid synthase, animal type: FASN; mitochondrial enoyl-[acyl-carrier protein] reductase / trans-2-enoyl-CoA reductase: MECR.

Reaction sequence 2:
(1) Acetyl-CoA <=> Malonyl-CoA. ATP + Acetyl-CoA + HCO3- <=> ADP + Orthophosphate + Malonyl-CoA (R00742, EC 6.4.1.2). Catalysed by acetyl-CoA carboxylase / biotin carboxylase 2: ACACB (108399878); acetyl-CoA carboxylase / biotin carboxylase 1: ACACA (108384622).
(2) Malonyl-CoA => Malonyl-[acyl-carrier protein]. Malonyl-CoA + Acyl-carrier protein <=> CoA + Malonyl-[acyl-carrier protein] (R01626, EC 2.3.1.39, 2.3.1.85). Catalysed by [acyl-carrier-protein] S-malonyltransferase: MCAT (108391223); fatty acid synthase, animal type: FASN.
(3) From the substrate of step 1: Acetyl-CoA => Acetyl-[acyl-carrier protein]. Acetyl-CoA + Acyl-carrier protein <=> CoA + Acetyl-[acyl-carrier protein] (R01624, EC 2.3.1.85). Catalysed by fatty acid synthase, animal type: FASN.
(4) Acetyl-[acyl-carrier protein] + Malonyl-[acyl-carrier protein] => Acetoacetyl-[acp]. Reaction R04355 (FASN, OXSM), as in step 1 of reaction sequence 1.

Further reactions:
- Hexadecanoic acid => Palmitoyl-CoA. ATP + Hexadecanoic acid + CoA <=> AMP + Palmitoyl-CoA + Diphosphate (R01280, EC 6.2.1.3). Catalysed by long-chain-fatty-acid---CoA ligase: ACSL4 (108384616), ACSL1 (108387076), ACSL3 (108397424), ACSL6 (108406594), ACSL5 (108408172); long-chain-fatty-acid---CoA ligase: ACSBG1 (108397418).
- Acyl-[acyl-carrier protein] + Malonyl-[acyl-carrier protein] => 3-Oxoacyl-[acyl-carrier protein]. Acyl-[acyl-carrier protein] + Malonyl-[acyl-carrier protein] <=> 3-Oxoacyl-[acyl-carrier protein] + CO2 + Acyl-carrier protein (R02768, EC 2.3.1.179). Catalysed by 3-oxoacyl-[acyl-carrier-protein] synthase II: OXSM.
- 3-Oxoacyl-[acyl-carrier protein] <=> (3R)-3-Hydroxyacyl-[acyl-carrier protein]. (3R)-3-Hydroxyacyl-[acyl-carrier protein] + NADP+ <=> 3-Oxoacyl-[acyl-carrier protein] + NADPH + H+ (R02767, EC 1.1.1.-). Catalysed by carbonyl reductase 4 / 3-oxoacyl-[acyl-carrier protein] reductase beta subunit: CBR4.
- (3R)-3-Hydroxyacyl-[acyl-carrier protein] <=> trans-2,3-Dehydroacyl-[acyl-carrier protein]. (3R)-3-Hydroxyacyl-[acyl-carrier protein] <=> trans-2,3-Dehydroacyl-[acyl-carrier protein] + H2O (R10208, EC 4.2.1.-). Catalysed by 3-hydroxyacyl-thioester dehydratase, animal type: HTD2.
- trans-2,3-Dehydroacyl-[acyl-carrier protein] <=> Acyl-[acyl-carrier protein]. Acyl-[acyl-carrier protein] + NADP+ <=> trans-2,3-Dehydroacyl-[acyl-carrier protein] + NADPH + H+ (R01404, EC 1.3.1.-). Catalysed by fatty acid synthase, animal type: FASN; mitochondrial enoyl-[acyl-carrier protein] reductase / trans-2-enoyl-CoA reductase: MECR.
- Hexadecanoyl-[acp] + Malonyl-[acyl-carrier protein] => 3-Oxostearoyl-[acp]. Hexadecanoyl-[acp] + Malonyl-[acyl-carrier protein] <=> 3-Oxostearoyl-[acp] + Acyl-carrier protein + CO2 (R07762, EC 2.3.1.179). Catalysed by 3-oxoacyl-[acyl-carrier-protein] synthase II: OXSM.
- Tetradecanoyl-[acp] => Tetradecanoic acid. Tetradecanoyl-[acp] + H2O <=> Acyl-carrier protein + Tetradecanoic acid (R08159, EC 3.1.2.14). Catalysed by fatty acid synthase, animal type: FASN.
- Hexadecanoyl-[acp] => Hexadecanoic acid. Hexadecanoyl-[acp] + H2O <=> Acyl-carrier protein + Hexadecanoic acid (R01706, EC 2.3.1.85). Catalysed by fatty acid synthase, animal type: FASN.
- Malonyl-CoA + Acetyl-CoA => Long-chain fatty acid. Acetyl-CoA + n Malonyl-CoA + 2n NADPH + 2n H+ <=> Long-chain fatty acid + n CO2 + 2n NADP+ + (n+1) CoA + n H2O (R05188, EC 2.3.1.85). Catalysed by fatty acid synthase, animal type: FASN.
- Long-chain fatty acid => Long-chain acyl-CoA. ATP + Long-chain fatty acid + CoA <=> AMP + Diphosphate + Long-chain acyl-CoA (R00390, EC 6.2.1.3). Catalysed by long-chain-fatty-acid---CoA ligase: ACSL4, ACSL1, ACSL3, ACSL6, ACSL5; long-chain-fatty-acid---CoA ligase: ACSBG1.
- Malonate => Malonyl-CoA. ATP + Malonate + CoA <=> AMP + Diphosphate + Malonyl-CoA (R12300, EC 6.2.1.76, 6.2.1.-). Catalysed by malonyl-CoA/methylmalonyl-CoA synthetase: ACSF3 (108398345).

Other genes on the map:
- HSD17B8 (108396325): estradiol 17-beta-dehydrogenase 8 isoform X2 [K13370; EC 1.1.1.62, 1.1.1.239]

This pathway is Fatty acid biosynthesis - Manis javanica (Malayan pangolin).
KEGG pathway mjv00061
Class: Metabolism > Lipid metabolism

Modules complete in this genome:
- beta-Oxidation, acyl-CoA synthesis (M00086)
- Fatty acid biosynthesis, initiation (M00082)
- Fatty acid biosynthesis, elongation (M00083)
- Fatty acid biosynthesis in mitochondria, animals (M00873)
